DTTP biosynthesis in Streptomyces fulvorobeus

Class: Pyrimidine metabolism. Proteins placed by automatic annotation (unreviewed entries).

Member: thymidylate synthase (FAD) (EC 2.1.1.148). Genes: thyX (Sfulv_45570, A0A7J0CDG6)
  dUMP + (6R)-5,10-methylene-5,6,7,8-tetrahydrofolate + NADPH + H(+) = dTMP + (6S)-5,6,7,8-tetrahydrofolate + NADP(+) [RHEA:29043]
